Urate degradation in Roseofilum reptotaenium AO1-A

Class: Purine metabolism. Proteins placed by automatic annotation (unreviewed entries).

Sub-pathway: (S)-allantoin from urate
Step 3 of 3: 2-oxo-4-hydroxy-4-carboxy-5-ureidoimidazoline decarboxylase (EC 4.1.1.97). Genes: BI308_16670 (A0A1L9QP77)
  5-hydroxy-2-oxo-4-ureido-2,5-dihydro-1H-imidazole-5-carboxylate + H(+) = (S)-allantoin + CO2 [RHEA:26301]
